D-alanine biosynthesis in Providencia sneebia DSM 19967

Class: Amino-acid biosynthesis. Proteins placed by automatic annotation (unreviewed entries).

Sub-pathway: D-alanine from L-alanine
Step 1 of 1: alanine racemase (EC 5.1.1.1). Genes: alr (OO7_15898, K8VXX5), OO7_10007 (K8WJ77)
  L-alanine = D-alanine [RHEA:20249]
